Activation of pre-replication complex

Organism: Chlamydomonas reinhardtii
Source: Plant Reactome R-CRE-9645850

Inferred computationally, by protein orthology, from the curated rice pathway; names of forms and residue numbers follow that pathway's proteins.

Part of: G1/S transition

Steps:

(1) Association of RPA proteins with Pre-RC at origin
Reaction: MCM10:active pre-RC:CDC45:TOPBP1 + RPA-B + RPA-C => MCM10:active pre-RC:CDC45:TOPBP1:RPA-BC
Compartment: nucleoplasm
Where:
  MCM10:active pre-RC:CDC45:TOPBP1 = complex of TOPBP1:CDC45, MCM10:active pre-RC
  TOPBP1:CDC45 = complex of Ghost homologue of CDC45, Ghost homologue of TOPBP1
  MCM10:active pre-RC = complex of MCM2-7, origin of replication, Ghost homologue of MCM10, ORC1-6
  MCM2-7 = complex of CHLRE_07g338000v5, CHLRE_06g295700v5, CHLRE_07g316850v5, CHLRE_01g023150v5, CHLRE_03g178650v5, CHLRE_10g455850v5
  ORC1-6 = complex of CHLRE_10g455600v5, Ghost homologue of ORC2, Ghost homologue of ORC3, Ghost homologue of ORC4, Ghost homologue of ORC5, CHLRE_06g285650v5
  RPA-B = complex of Ghost homologue of RPA1B, CHLRE_02g100000v5, Ghost homologue of RPA3
  RPA-C = complex of Ghost homologue of RPA3, CHLRE_17g718850v5, Ghost homologue of RPA2C
  MCM10:active pre-RC:CDC45:TOPBP1:RPA-BC = complex of MCM10:active pre-RC:CDC45:TOPBP1, RPA-B, RPA-C

Members (10): CHLRE_01g023150v5, CHLRE_02g100000v5, CHLRE_03g178650v5, CHLRE_06g285650v5, CHLRE_06g295700v5, CHLRE_07g316850v5, CHLRE_07g338000v5, CHLRE_10g455600v5, CHLRE_10g455850v5, CHLRE_17g718850v5